N-acetylmuramate degradation in Microbulbifer thermotolerans

Class: Amino-sugar metabolism. Proteins placed by automatic annotation (unreviewed entries).

Member: N-acetylmuramic acid 6-phosphate etherase (EC 4.2.1.126). Genes: murQ (A3224_04100, A0A143HR93)
  N-acetyl-D-muramate 6-phosphate + H2O = N-acetyl-D-glucosamine 6-phosphate + (R)-lactate [RHEA:26410]
